Isopentenyl diphosphate biosynthesis via DXP pathway in Candidatus Weimeria bifida

Class: Isoprenoid biosynthesis. Proteins placed by automatic annotation (unreviewed entries).

Sub-pathway: isopentenyl diphosphate from 1-deoxy-D-xylulose 5-phosphate
Step 1 of 6: 1-deoxy-D-xylulose-5-phosphate reductoisomerase (EC 1.1.1.267). Genes: dxr (FRC54_05580, A0A6N7J030)
  2-C-methyl-D-erythritol 4-phosphate + NADP(+) = 1-deoxy-D-xylulose 5-phosphate + NADPH + H(+) [RHEA:13717]
Step 2 of 6: 2-C-methyl-D-erythritol 4-phosphate cytidylyltransferase (EC 2.7.7.60). Genes: ispD (FRC54_07195, A0A6N7J0U6)
  2-C-methyl-D-erythritol 4-phosphate + CTP + H(+) = 4-CDP-2-C-methyl-D-erythritol + diphosphate [RHEA:13429]
Step 3 of 6: 4-(cytidine 5'-diphospho)-2-C-methyl-D-erythritol kinase (EC 2.7.1.148). Genes: ispE (FRC54_10570, A0A6N7J2X2)
  4-CDP-2-C-methyl-D-erythritol + ATP = 4-CDP-2-C-methyl-D-erythritol 2-phosphate + ADP + H(+) [RHEA:18437]
Step 4 of 6: 2-C-methyl-D-erythritol 2,4-cyclodiphosphate synthase (EC 4.6.1.12). Genes: ispF (FRC54_06655, A0A6N7IZ25)
  4-CDP-2-C-methyl-D-erythritol 2-phosphate = 2-C-methyl-D-erythritol 2,4-cyclic diphosphate + CMP [RHEA:23864]
Step 5 of 6: (E)-4-hydroxy-3-methylbut-2-enyl-diphosphate synthase (flavodoxin) (EC 1.17.7.3). Genes: ispG (FRC54_05570, A0A6N7IZN3)
  (2E)-4-hydroxy-3-methylbut-2-enyl diphosphate + oxidized [flavodoxin] + H2O + 2 H(+) = 2-C-methyl-D-erythritol 2,4-cyclic diphosphate + reduced [flavodoxin] [RHEA:43604]
Step 6 of 6: 4-hydroxy-3-methylbut-2-enyl diphosphate reductase (EC 1.17.7.4). Genes: ispH (FRC54_01310, A0A6N7IYE0)
  dimethylallyl diphosphate + 2 oxidized [2Fe-2S]-[ferredoxin] + H2O = (2E)-4-hydroxy-3-methylbut-2-enyl diphosphate + 2 reduced [2Fe-2S]-[ferredoxin] + 2 H(+) [RHEA:24825]
  isopentenyl diphosphate + 2 oxidized [2Fe-2S]-[ferredoxin] + H2O = (2E)-4-hydroxy-3-methylbut-2-enyl diphosphate + 2 reduced [2Fe-2S]-[ferredoxin] + 2 H(+) [RHEA:24488]
